Fusobacterium vincentii KCOM3370
================================

Carbohydrate-active enzymes of this genome, by CAZy family (locus or protein name [GenBank protein]).
Taxonomy ID: 155615
Lineage: cellular organisms; Bacteria; Fusobacteriati; Fusobacteriota; Fusobacteriia; Fusobacteriales; Fusobacteriaceae; Fusobacterium
Glycoside Hydrolases (GH) in 6 proteins; GlycosylTransferases (GT) in 22 proteins; Carbohydrate Esterases (CE) in 3 proteins; Carbohydrate-Binding Modules (CBM) in 3 proteins

GH73
  KST91_08520 [WYE07219.1]
GH77
  KST91_05320 (MalQ) [WYE06620.1]
GH191
  KST91_06710 [WYE08459.1]
  KST91_02915 [WYE08008.1]
GT2
  KST91_06530 [WYE06852.1]
  KST91_04255 [WYE08262.1]
  KST91_08320 [WYE07179.1]
GT4
  KST91_02900 (PelF) [WYE08005.1]
  KST91_03495 [WYE08118.1]
GT4+CE4
  KST91_02950 [WYE08015.1]
GT5
  KST91_05345 [WYE06624.1]
GT9
  KST91_06520 [WYE06850.1]
  KST91_03490 [WYE08117.1]
  KST91_06510 [WYE06848.1]
  KST91_04720 [WYE08353.1]
  KST91_06525 [WYE06851.1]
GT19
  KST91_06315 (LpxB) [WYE06810.1]
GT28
  KST91_02075 (MurG) [WYE07857.1]
GT30
  KST91_08605 (TrmB) [WYE07236.1]
GT35
  KST91_05325 [WYE08451.1]
GT51
  KST91_06600 [WYE06866.1]
  KST91_06380 (PbpC) [WYE06823.1]
GT104
  KST91_05945 (EarP) [WYE06740.1]
GT119
  KST91_00175 [WYE07514.1]
  KST91_04570 (RodA) [WYE08325.1]
GT121
  KST91_03510 [WYE08121.1]
CE9
  KST91_04115 (NagA) [WYE08236.1]
CE11
  KST91_06335 (LpxC) [WYE06814.1]
CBM48+GH13
  KST91_05330 (GlgB) [WYE06621.1]
  KST91_05550 [WYE06665.1]
CBM50+CBM50
  KST91_06800 [WYE06903.1]